# Base excision repair - Achromobacter aegrifaciens
KEGG pathway aaeg03410
Organism: Achromobacter aegrifaciens (Prokaryotes > Bacteria > Betaproteobacteria > Achromobacter)
The steps and any description are KEGG's general ones. This genome's genes are matched to them by orthology.
Class: Genetic Information Processing > Replication and repair

## Genes
  nth (RA224_25255): endonuclease III [K10773; EC 3.2.2.-, 4.2.99.18]
  RA224_30915: uracil-DNA glycosylase [K03648; EC 3.2.2.27]
  mutY (RA224_02625): A/G-specific adenine glycosylase [K03575; EC 3.2.2.31]
  RA224_22825: DNA-3-methyladenine glycosylase [K03652; EC 3.2.2.21]
  mutM (RA224_04760): bifunctional DNA-formamidopyrimidine glycosylase/DNA-(apurinic or apyrimidinic site) lyase [K10563; EC 3.2.2.23, 4.2.99.18]
  RA224_10365: DNA-3-methyladenine glycosylase [K01247; EC 3.2.2.21]
  RA224_06420: AlkA N-terminal domain-containing protein [K13529; EC 3.2.2.21]
  RA224_05850: DNA-3-methyladenine glycosylase I [K01246; EC 3.2.2.20]
  RA224_28165: DNA-3-methyladenine glycosylase I [K01246; EC 3.2.2.20]
  RA224_25510: uracil-DNA glycosylase [K21929; EC 3.2.2.27]
  xth (RA224_19905): exodeoxyribonuclease III [K01142; EC 3.1.11.2]
  RA224_30730: exodeoxyribonuclease III [K01142; EC 3.1.11.2]
  polA (RA224_23795): DNA polymerase I [K02335; EC 2.7.7.7]
  recJ (RA224_13430): single-stranded-DNA-specific exonuclease RecJ [K07462; EC 3.1.-.-]
  ligA (RA224_25490): NAD-dependent DNA ligase LigA [K01972; EC 6.5.1.2]
